Peptidyl-diphthamide biosynthesis in Thyridium curvatum

Class: Protein modification. Proteins placed by automatic annotation (unreviewed entries).

Member: 2-(3-amino-3-carboxypropyl)histidine synthase (EC 2.5.1.108). Genes: E0L32_008492 (A0A507AV64)
  L-histidyl-[translation elongation factor 2] + S-adenosyl-L-methionine = 2-[(3S)-amino-3-carboxypropyl]-L-histidyl-[translation elongation factor 2] + S-methyl-5'-thioadenosine + H(+) [RHEA:36783]
Member: diphthine methyl ester synthase (EC 2.1.1.314). Genes: E0L32_000274 (A0A507BHB1)
  2-[(3S)-amino-3-carboxypropyl]-L-histidyl-[translation elongation factor 2] + 4 S-adenosyl-L-methionine = diphthine methyl ester-[translation elongation factor 2] + 4 S-adenosyl-L-homocysteine + 3 H(+) [RHEA:42652]
Member. Genes: E0L32_012363 (A0A507BII4)
  [3Fe-4S](1+)-[protein] + Fe(2+)-[Dph3] = [3Fe-4S](0)-[protein] + Fe(3+)-[Dph3] [RHEA:71235]
  2 [3Fe-4S](0)-[protein] + 2 Fe(2+)-[Dph3] + NADH = 2 [4Fe-4S](1+)-[protein] + 2 [Dph3] + NAD(+) + H(+) [RHEA:71239]
Other members. Genes: E0L32_004586 (A0A507BD26), E0L32_003605 (A0A507BDA6)
